A KEGG organism pathway
Organism: Helobdella robusta (Eukaryotes > Animals > other Protostomes > Annelids)
Projected from a reference pathway through KEGG orthologs, so not all of it need apply to this organism.

Reactions:
* Riboflavin => FMN. ATP + Riboflavin <=> ADP + FMN (R00549, EC 2.7.1.26). Catalysed by riboflavin kinase: HELRODRAFT_67925.
* FMN => FAD. ATP + FMN <=> Diphosphate + FAD (R00161, EC 2.7.7.2). Catalysed by FAD synthetase: HELRODRAFT_76281.
* FMN => Riboflavin. FMN + H2O <=> Riboflavin + Orthophosphate (R00548, EC 3.1.3.2). Catalysed by tartrate-resistant acid phosphatase type 5: HELRODRAFT_169769; lysosomal acid phosphatase: HELRODRAFT_191469, HELRODRAFT_84756.

The pathway described above: Riboflavin metabolism - Helobdella robusta
KEGG pathway hro00740
Class: Metabolism > Metabolism of cofactors and vitamins
